Organism: Lacticaseibacillus manihotivorans DSM 13343 = JCM 12514. Proteins placed by automatic annotation (unreviewed entries).

Member: glucose-6-phosphate isomerase (EC 5.3.1.9). Genes: pgi (FD01_GL001470, A0A0R1QGJ8)
  alpha-D-glucose 6-phosphate = beta-D-fructose 6-phosphate [RHEA:11816]
Member: triose-phosphate isomerase (EC 5.3.1.1). Genes: tpiA (FD01_GL002329, A0A0R1Q6T3)
  D-glyceraldehyde 3-phosphate = dihydroxyacetone phosphate [RHEA:18585]
Member: L-serine ammonia-lyase (EC 4.3.1.17). Genes: FD01_GL001905 (A0A0R1QDE9)
  L-serine = pyruvate + NH4(+) [RHEA:19169]

Pathway: gluconeogenesis (carbohydrate biosynthesis) in Lacticaseibacillus manihotivorans DSM 13343 = JCM 12514.
